Organism: Davidia involucrata
Source: MapMan bin assignment (PLAZA 5.0)

Genes assigned to this bin (1):
- Dinv41975

MapMan bin: Multi-process regulation > circadian clock system > light-dependent circadian clock regulator (XCT)
Identifier: 27.1.9
Parent bin: Multi-process regulation > circadian clock system
